EMBL GEMs Kushneria avicenniae DSM 23439: Murein Recycling
Organism: Kushneria avicenniae DSM 23439
31 reactions and 22 genes.
The model file names no subsystems; reactions are grouped by the subsystem or pathway that their identifiers have in BiGG, VMH, KEGG or MetaCyc, so a group may be only a fragment of its pathway.

1. L-alanyl-gamma-glutamate epimerase, EC 5.1.1.20
   L-alanine-D-glutamate <=> L-alanine-L-glutamate  (cytosol)
   Genes: WP_090134050.1

2. L-alanyl-gamma-L-glutamate peptidase, EC 3.4.13.18
   L-alanine-L-glutamate + H2O => L-Alanine + L-Glutamate  (cytosol)
   Genes: WP_090134682.1

3. Murein D,D-endopeptidase (murein5px4p) (periplasm)
   H2O + Two disacharide linked murein units, pentapeptide crosslinked tetrapeptide (A2pm->D-ala) (middle of chain) => Two linked disacharide pentapeptide and tetrapeptide murein units (uncrosslinked, middle of chain)  (periplasm)
   Genes: WP_090135053.1

4. Murein D,D-endopeptidase (murein4px4px4p) (periplasm)
   H2O + Three disacharide linked murein units (tetrapeptide crosslinked tetrapeptide (A2pm->D-ala) & tetrapeptide corsslinked tetrapeptide (A2pm->D-ala)) (middle of chain) => Three disacharide linked murein units (tetrapeptide crosslinked tetrapeptide (A2pm->D-ala), one uncrosslinked tetrapaptide) (middle of chain)  (periplasm)
   Genes: WP_090135053.1

5. Murein lytic transglycosylase (murein4px4p4p) (periplasm)
   Three disacharide linked murein units (tetrapeptide crosslinked tetrapeptide (A2pm->D-ala), one uncrosslinked tetrapaptide) (middle of chain) => N-Acetyl-D-glucosamine(anhydrous)N-Acetylmuramyl-tetrapeptide + Two disacharide linked murein units, tetrapeptide corsslinked tetrapeptide (A2pm->D-ala) (middle of chain)  (periplasm)
   Genes: WP_090130028.1 or WP_090130032.1 or WP_090130206.1 or WP_090130808.1 or WP_090134226.1

6. N-Acetyl-D-glucosamine(anhydrous)N-Acetylmuramyl-tetrapeptide amidase (periplasm)
   N-Acetyl-D-glucosamine(anhydrous)N-Acetylmuramyl-tetrapeptide + H2O => L-alanine-D-glutamate-meso-2,6-diaminoheptanedioate-D-alanine + N-Acetyl-D-glucosamine(anhydrous)N-Acetylmuramic acid  (periplasm)
   Genes: WP_090131720.1 or WP_090132862.1

7. GlcNAc-anhMurNAc transport in via proton symport (periplasm)
   N-Acetyl-D-glucosamine(anhydrous)N-Acetylmuramic acid [periplasm] + H+ [periplasm] => N-Acetyl-D-glucosamine(anhydrous)N-Acetylmuramic acid [cytosol] + H+ [cytosol]
   Genes: WP_090130030.1

8. N-Acetyl-D-glucosamine(anhydrous)N-Acetylmuramyl beta -1,4-N-acetylglucosaminidase
   N-Acetyl-D-glucosamine(anhydrous)N-Acetylmuramic acid + H2O => N-Acetyl-D-glucosamine + 1,6-anhydrous-N-Acetylmuramate  (cytosol)
   Genes: WP_090130170.1

9. N-acetylglucosamine kinase, EC 2.7.1.59
   N-Acetyl-D-glucosamine + ATP => N-Acetyl-D-glucosamine 6-phosphate + ADP + H+  (cytosol)

10. 1,6-anhydrous-N-Acetylmuramate kinase
   1,6-anhydrous-N-Acetylmuramate + ATP + H2O => N-acetylmuramate 6-phosphate + ADP + H+  (cytosol)
   Genes: WP_090136010.1

11. GlcNAc-anhMurNAc tetrapeptide transport in via proton symport (periplasm)
   N-Acetyl-D-glucosamine(anhydrous)N-Acetylmuramyl-tetrapeptide [periplasm] + H+ [periplasm] => N-Acetyl-D-glucosamine(anhydrous)N-Acetylmuramyl-tetrapeptide [cytosol] + H+ [cytosol]
   Genes: WP_090130030.1

12. N-Acetyl-D-glucosamine(anhydrous)N-Acetylmuramyl-tetrapeptide amidase
   N-Acetyl-D-glucosamine(anhydrous)N-Acetylmuramyl-tetrapeptide + H2O => L-alanine-D-glutamate-meso-2,6-diaminoheptanedioate-D-alanine + N-Acetyl-D-glucosamine(anhydrous)N-Acetylmuramic acid  (cytosol)
   Genes: WP_090134213.1

13. Tetrapeptide L,D-carboxypeptidase
   L-alanine-D-glutamate-meso-2,6-diaminoheptanedioate-D-alanine + H2O => L-alanine-D-glutamate-meso-2,6-diaminoheptanedioate + D-Alanine  (cytosol)
   Genes: WP_090133924.1

14. UDP-N-acetylmuramate:L-alanyl-gamma-D-glutamyl-meso-diaminopimelate ligase
   L-alanine-D-glutamate-meso-2,6-diaminoheptanedioate + ATP + UDP-N-acetylmuramate => ADP + H+ + Phosphate + UDP-N-acetylmuramoyl-L-alanyl-D-gamma-glutamyl-meso-2,6-diaminopimelate  (cytosol)
   Genes: WP_090130216.1

15. UDP-N-acetylmuramate:L-alanyl-gamma-D-glutamyl-meso-diaminopimelate-D-alanine ligase
   L-alanine-D-glutamate-meso-2,6-diaminoheptanedioate-D-alanine + ATP + UDP-N-acetylmuramate => ADP + H+ + Phosphate + UDP-N-acetylmuramoyl-L-alanyl-D-gamma-glutamyl-meso-2,6-diaminopimelate-D-alanine  (cytosol)
   Genes: WP_090130216.1

16. UDP-N-acetylmuramoyl-L-alanyl-D-gamma-glutamyl-meso-2,6-diaminopimelate-D-alanine L,D-carboxypeptidase
   H2O + UDP-N-acetylmuramoyl-L-alanyl-D-gamma-glutamyl-meso-2,6-diaminopimelate-D-alanine => D-Alanine + UDP-N-acetylmuramoyl-L-alanyl-D-gamma-glutamyl-meso-2,6-diaminopimelate  (cytosol)
   Genes: WP_090133924.1

17. N-Acetyl-D-glucosamine(anhydrous)N-Acetylmuramyl-tetrapeptide L,D-carboxypeptidase
   N-Acetyl-D-glucosamine(anhydrous)N-Acetylmuramyl-tetrapeptide + H2O => D-Alanine + N-Acetyl-D-glucosamine(anhydrous)N-Acetylmuramyl-tripeptide  (cytosol)
   Genes: WP_090133924.1

18. N-Acetyl-D-glucosamine(anhydrous)N-Acetylmuramyl-tripeptide amidase
   N-Acetyl-D-glucosamine(anhydrous)N-Acetylmuramyl-tripeptide + H2O => L-alanine-D-glutamate-meso-2,6-diaminoheptanedioate + N-Acetyl-D-glucosamine(anhydrous)N-Acetylmuramic acid  (cytosol)
   Genes: WP_090134213.1

19. N-Acetyl-D-glucosamine(anhydrous)N-Acetylmuramyl-tripeptide beta -1,4-N-acetylglucosaminidase
   N-Acetyl-D-glucosamine(anhydrous)N-Acetylmuramyl-tripeptide + H2O => N-Acetyl-D-glucosamine + 1,6-anhydrous-N-Acetylmuramyl-tripeptide  (cytosol)
   Genes: WP_090130170.1

20. Anhydrous-N-Acetylmuramyl-tripeptide amidase
   1,6-anhydrous-N-Acetylmuramyl-tripeptide + H2O => L-alanine-D-glutamate-meso-2,6-diaminoheptanedioate + 1,6-anhydrous-N-Acetylmuramate  (cytosol)
   Genes: WP_090134213.1

21. N-Acetyl-D-glucosamine(anhydrous)N-Acetylmuramyl-tetrapeptide beta -1,4-N-acetylglucosaminidase
   N-Acetyl-D-glucosamine(anhydrous)N-Acetylmuramyl-tetrapeptide + H2O => N-Acetyl-D-glucosamine + 1,6-anhydrous-N-Acetylmuramyl-tetrapeptide  (cytosol)
   Genes: WP_090130170.1

22. Anhydrous-N-Acetylmuramyl-tetrapeptide amidase
   1,6-anhydrous-N-Acetylmuramyl-tetrapeptide + H2O => L-alanine-D-glutamate-meso-2,6-diaminoheptanedioate-D-alanine + 1,6-anhydrous-N-Acetylmuramate  (cytosol)
   Genes: WP_090134213.1

23. Anhydrous-N-Acetylmuramyl-tetrapeptide L,D-carboxypeptidase
   1,6-anhydrous-N-Acetylmuramyl-tetrapeptide + H2O => D-Alanine + 1,6-anhydrous-N-Acetylmuramyl-tripeptide  (cytosol)
   Genes: WP_090133924.1

24. Murein D,D-endopeptidase (murein4px4p) (periplasm)
   H2O + Two disacharide linked murein units, tetrapeptide corsslinked tetrapeptide (A2pm->D-ala) (middle of chain) => Two linked disacharide tetrapeptide murein units (uncrosslinked, middle of chain)  (periplasm)
   Genes: WP_090135053.1

25. Murein lytic transglycosylase (murein4p4p) (periplasm)
   Two linked disacharide tetrapeptide murein units (uncrosslinked, middle of chain) => 2 N-Acetyl-D-glucosamine(anhydrous)N-Acetylmuramyl-tetrapeptide  (periplasm)
   Genes: WP_090130028.1 or WP_090130032.1 or WP_090130206.1 or WP_090130808.1 or WP_090134226.1

26. Murein L,D-endopeptidase (murein3px3p) (periplasm)
   H2O + Two disacharide linked murein units, tripeptide crosslinked tripeptide (A2pm->A2pm) (middle of chain) => Two linked disacharide tripeptide murein units (uncrosslinked, middle of chain)  (periplasm)
   Genes: WP_090130124.1 or WP_090132010.1 or WP_090132404.1 or WP_090133229.1 or WP_090134105.1 or WP_090135628.1

27. Murein lytic transglycosylase (murein3p3p) (periplasm)
   Two linked disacharide tripeptide murein units (uncrosslinked, middle of chain) => 2 N-Acetyl-D-glucosamine(anhydrous)N-Acetylmuramyl-tripeptide  (periplasm)
   Genes: WP_090130028.1 or WP_090130032.1 or WP_090130206.1 or WP_090130808.1 or WP_090134226.1

28. N-Acetyl-D-glucosamine(anhydrous)N-Acetylmuramyl-tripeptide amidase (periplasm)
   N-Acetyl-D-glucosamine(anhydrous)N-Acetylmuramyl-tripeptide + H2O => L-alanine-D-glutamate-meso-2,6-diaminoheptanedioate + N-Acetyl-D-glucosamine(anhydrous)N-Acetylmuramic acid  (periplasm)
   Genes: WP_090131720.1 or WP_090132862.1

29. GlcNAc-anhMurNAc tripeptide transport in via proton symport (periplasm)
   N-Acetyl-D-glucosamine(anhydrous)N-Acetylmuramyl-tripeptide [periplasm] + H+ [periplasm] => N-Acetyl-D-glucosamine(anhydrous)N-Acetylmuramyl-tripeptide [cytosol] + H+ [cytosol]
   Genes: WP_090130030.1

30. Murein L,D-endopeptidase (murein5px3p) (periplasm)
   H2O + Two disacharide linked murein units, pentapeptide corsslinked tripeptide (A2pm->A2pm) (middle of chain) => Two linked disacharide pentapeptide and tripeptide murein units (uncrosslinked, middle of chain)  (periplasm)
   Genes: WP_090130124.1 or WP_090132010.1 or WP_090132404.1 or WP_090133229.1 or WP_090134105.1 or WP_090135628.1

31. Murein lytic transglycosylase (murein4p3p) (periplasm)
   Two linked disacharide tetrapeptide and tripeptide murein units (uncrosslinked, middle of chain) => N-Acetyl-D-glucosamine(anhydrous)N-Acetylmuramyl-tripeptide + N-Acetyl-D-glucosamine(anhydrous)N-Acetylmuramyl-tetrapeptide  (periplasm)
   Genes: WP_090130028.1 or WP_090130032.1 or WP_090130206.1 or WP_090130808.1 or WP_090134226.1